Cell cycle organisation > cytokinesis > phragmoplast disassembly > NACK-PQR signalling pathway > MAP-kinase (NRK/MPK)
Petunia axillaris, MapMan bin assignment (PLAZA 5.0)

Identifier: 13.4.4.1.4
Parent bin: Cell cycle organisation > cytokinesis > phragmoplast disassembly > NACK-PQR signalling pathway

Genes assigned to this bin (6):
Peaxi162Scf00020g01120 Peaxi162Scf00074g01831 Peaxi162Scf00075g01236 Peaxi162Scf00191g01424 Peaxi162Scf00616g00315 Peaxi162Scf02118g00003
